# Sulfur relay system - Metamycoplasma hyosynoviae
KEGG pathway mhyv04122
Organism: Metamycoplasma hyosynoviae (Prokaryotes > Bacteria > Mycoplasmatota > Metamycoplasma)
Genes are placed on KEGG's reference pathway by orthology. The organism may not use every step.
Class: Genetic Information Processing > Folding, sorting and degradation

[Genes]
- MHSN_03405: thiouridylase [K00566; EC 2.8.1.13]
- MHSN_00160: thiamine biosynthesis protein ThiI [K03151; EC 2.8.1.4]
